A KEGG organism pathway
Organism: Campylobacter peloridis (Prokaryotes > Bacteria > Campylobacterota > Campylobacter)
The steps and any description are KEGG's general ones. This genome's genes are matched to them by orthology.

Reactions:
* Phenol => 4-Hydroxybenzoate. 4-Hydroxybenzoate <=> Phenol + CO2 (R01238, EC 4.1.1.61). Catalysed by flavin prenyltransferase: ubiX (CPEL_0814).
* Benzonitrile => Benzoate. Benzonitrile + 2 H2O <=> Benzoate + Ammonia (R05591, EC 3.5.5.1). Catalysed by nitrilase: CPEL_1267.

This pathway is Aminobenzoate degradation - Campylobacter peloridis.
KEGG pathway cpel00627
Class: Metabolism > Xenobiotics biodegradation and metabolism
